Valine, leucine and isoleucine biosynthesis in Veillonella rogosae (metagenomic species pangenome msp_1219)
Subsystem of Gut microbiome atlas model msp_1219, a genome-scale metabolic model of Veillonella rogosae (metagenomic species pangenome msp_1219). It holds 5 reactions.
The model file names no subsystems; reactions are grouped by the subsystem or pathway that their identifiers have in BiGG, VMH, KEGG or MetaCyc, so a group may be only a fragment of its pathway.

reaction | equation | compartment | EC | gene rule | PMID
(R)-2,3-Dihydroxy-3-methylbutanoate:NADP+ oxidoreductase | NADPH + H+ + 2-Oxo-3-hydroxyisovalerate → NADP + 2,3-Dihydroxy-isovalerate | cytosol | 1.1.1.86 | - | -
2-aceto-2-hydroxybutanoate synthase | Pyruvate + H+ + 2-Oxobutyrate → CO2 + 2-Aceto-2-hydroxybutanoate | cytosol | 4.1.3.18 | - | -
(S)-2-Aceto-2-hydroxybutanoate:NADP+ oxidoreductase (isomerizing) | 2-Aceto-2-hydroxybutanoate ⇌ (R)-3-Hydroxy-3-methyl-2-oxopentanoate | cytosol | 1.1.1.86, 5.4.99.3 | - | -
(R)-2,3-Dihydroxy-3-methylpentanoate:NADP+ oxidoreductase | NADPH + H+ + (R)-3-Hydroxy-3-methyl-2-oxopentanoate → NADP + 2,3-Dihydroxy-3-methylvalerate | cytosol | 1.1.1.86 | - | -
(R)-2,3-Dihydroxy-3-methylpentanoate hydro-lyase | 2,3-Dihydroxy-3-methylvalerate → H2O + 3MOP | cytosol | 4.2.1.9 | - | -